Organism: Dendronalium phyllosphericum CENA369. Proteins placed by automatic annotation (unreviewed entries).

Member: fructose-bisphosphatase (EC 3.1.3.11); sedoheptulose-bisphosphatase (EC 3.1.3.37). Genes: glpX (I8752_06610, A0A8J7I6W5)
  beta-D-fructose 1,6-bisphosphate + H2O = beta-D-fructose 6-phosphate + phosphate [RHEA:11064]
  D-sedoheptulose 1,7-bisphosphate + H2O = D-sedoheptulose 7-phosphate + phosphate [RHEA:17461]

Pathway: Calvin cycle (carbohydrate biosynthesis) in Dendronalium phyllosphericum CENA369.
